Pathway: Pentose phosphate pathway - Actinomyces slackii
KEGG pathway asla00030
Organism: Actinomyces slackii (Prokaryotes > Bacteria > Actinomycetota > Actinomyces)
The steps and any description are KEGG's general ones. This genome's genes are matched to them by orthology.
Class: Metabolism > Carbohydrate metabolism

Pentose phosphate pathway (Pentose phosphate cycle) (module M00004, complete in this genome)
1) beta-D-Glucose 6-phosphate => D-Glucono-1,5-lactone 6-phosphate. beta-D-Glucose 6-phosphate + NADP+ <=> D-Glucono-1,5-lactone 6-phosphate + NADPH + H+ (R02736, EC 1.1.1.363, 1.1.1.49). Catalysed by glucose-6-phosphate 1-dehydrogenase: zwf (NCTC11923_01891). Alternatively: beta-D-Glucose 6-phosphate + NAD+ <=> D-Glucono-1,5-lactone 6-phosphate + NADH + H+ (R10907, EC 1.1.1.363). Catalysed by glucose-6-phosphate 1-dehydrogenase: zwf.
2) D-Glucono-1,5-lactone 6-phosphate => 6-Phospho-D-gluconate. D-Glucono-1,5-lactone 6-phosphate + H2O <=> 6-Phospho-D-gluconate (R02035, EC 3.1.1.31). Catalysed by 6-phosphogluconolactonase: pgl (NCTC11923_01889).
3) 6-Phospho-D-gluconate => D-Ribulose 5-phosphate. 6-Phospho-D-gluconate + NADP+ <=> D-Ribulose 5-phosphate + CO2 + NADPH + H+ (R01528, EC 1.1.1.44). Catalysed by 6-phosphogluconate dehydrogenase: gnd (NCTC11923_01892). Alternatively: 6-Phospho-D-gluconate + NAD+ <=> D-Ribulose 5-phosphate + CO2 + NADH + H+ (R10221, EC 1.1.1.343). Catalysed by 6-phosphogluconate dehydrogenase: gnd.
4) D-Ribulose 5-phosphate <=> D-Xylulose 5-phosphate (R01529, EC 5.1.3.1). Catalysed by ribulose-phosphate 3-epimerase: rpe (NCTC11923_01944).
5) From the product of step 3: D-Ribulose 5-phosphate <=> D-Ribose 5-phosphate. D-Ribose 5-phosphate <=> D-Ribulose 5-phosphate (R01056, EC 5.3.1.6). Catalysed by ribose 5-phosphate isomerase B: rpiB_1 (NCTC11923_00049), rpiB_2 (NCTC11923_01431), rpiB_3 (NCTC11923_01507).
6) D-Ribose 5-phosphate + D-Xylulose 5-phosphate <=> Sedoheptulose 7-phosphate + D-Glyceraldehyde 3-phosphate. Sedoheptulose 7-phosphate + D-Glyceraldehyde 3-phosphate <=> D-Ribose 5-phosphate + D-Xylulose 5-phosphate (R01641, EC 2.2.1.1). Catalysed by transketolase: tkt (NCTC11923_00051).
7) Sedoheptulose 7-phosphate + D-Glyceraldehyde 3-phosphate <=> D-Erythrose 4-phosphate + D-Fructose 6-phosphate (R08575, EC 2.2.1.2). Catalysed by transaldolase: tal (NCTC11923_01122).
8) D-Erythrose 4-phosphate + D-Xylulose 5-phosphate <=> D-Fructose 6-phosphate + D-Glyceraldehyde 3-phosphate. D-Fructose 6-phosphate + D-Glyceraldehyde 3-phosphate <=> D-Erythrose 4-phosphate + D-Xylulose 5-phosphate (R01067, EC 2.2.1.1). Catalysed by transketolase: tkt.
9) D-Fructose 6-phosphate <=> alpha-D-Glucose 6-phosphate. alpha-D-Glucose 6-phosphate <=> D-Fructose 6-phosphate (R13199, EC 5.3.1.9). Catalysed by glucose-6-phosphate isomerase: pgi (NCTC11923_01834).
10) alpha-D-Glucose 6-phosphate <=> beta-D-Glucose 6-phosphate (R02739, EC 5.3.1.9). Catalysed by glucose-6-phosphate isomerase: pgi.

Formaldehyde assimilation, ribulose monophosphate pathway (module M00345, partly present)
1) D-Ribulose 5-phosphate + Formaldehyde <=> D-arabino-Hex-3-ulose 6-phosphate. Reaction R05338. No gene is listed for this step.
2) D-arabino-Hex-3-ulose 6-phosphate <=> D-Fructose 6-phosphate. Reaction R05339. No gene is listed for this step.
3) D-Fructose 6-phosphate => D-Fructose 1,6-bisphosphate. ATP + D-Fructose 6-phosphate <=> ADP + D-Fructose 1,6-bisphosphate (R00756, EC 2.7.1.11). Catalysed by 6-phosphofructokinase 1: pfkA (NCTC11923_01328); ATP-dependent phosphofructokinase / diphosphate-dependent phosphofructokinase: pfkA1 (NCTC11923_01908).
4) D-Fructose 1,6-bisphosphate <=> D-Glyceraldehyde 3-phosphate. D-Fructose 1,6-bisphosphate <=> Glycerone phosphate + D-Glyceraldehyde 3-phosphate (R01068, EC 4.1.2.13). Catalysed by fructose-bisphosphate aldolase, class II: fba_1 (NCTC11923_00160), fba_2 (NCTC11923_00187).

Further reactions
D-Ribose 5-phosphate <=> 5-Phospho-alpha-D-ribose 1-diphosphate. ATP + D-Ribose 5-phosphate <=> AMP + 5-Phospho-alpha-D-ribose 1-diphosphate (R01049, EC 2.7.6.1). Catalysed by ribose-phosphate pyrophosphokinase: prs (NCTC11923_00143).
D-Fructose 6-phosphate <=> D-Fructose 1,6-bisphosphate. Diphosphate + D-Fructose 6-phosphate <=> Orthophosphate + D-Fructose 1,6-bisphosphate (R00764, EC 2.7.1.90). Catalysed by diphosphate-dependent phosphofructokinase: pfp (NCTC11923_01702); ATP-dependent phosphofructokinase / diphosphate-dependent phosphofructokinase: pfkA1.
alpha-D-Glucose 6-phosphate <=> beta-D-Fructose 6-phosphate (R02740, EC 5.3.1.9). Catalysed by glucose-6-phosphate isomerase: pgi.
alpha-D-Ribose 1-phosphate <=> D-Ribose 5-phosphate (R01057, EC 5.4.2.2). Catalysed by phosphoglucomutase: pgm (NCTC11923_00701).
2-Deoxy-D-ribose 5-phosphate <=> D-Glyceraldehyde 3-phosphate. 2-Deoxy-D-ribose 5-phosphate <=> D-Glyceraldehyde 3-phosphate + Acetaldehyde (R01066, EC 4.1.2.4). Catalysed by deoxyribose-phosphate aldolase: deoC (NCTC11923_01234).

Modules complete in this genome
Pentose phosphate pathway (Pentose phosphate cycle) (M00004)
PRPP biosynthesis, ribose-5P => PRPP (M00005)
Pentose phosphate pathway, oxidative phase, glucose-6P => ribulose-5P (M00006)
Pentose phosphate pathway, non-oxidative phase, fructose-6P => ribose-5P (M00007)
